DTMP biosynthesis via salvage pathway in Gulbenkiania mobilis

Class: Pyrimidine metabolism. Proteins placed by automatic annotation (unreviewed entries).

Sub-pathway: dTMP from thymine
Step 1 of 2: thymidine phosphorylase (EC 2.4.2.4); pyrimidine-nucleoside phosphorylase (EC 2.4.2.2). Genes: deoA (Ga0061063_2751, A0A0K6H700)
  thymidine + phosphate = 2-deoxy-alpha-D-ribose 1-phosphate + thymine [RHEA:16037]
